A KEGG organism pathway
Organism: Allosaccharopolyspora coralli (Prokaryotes > Bacteria > Actinomycetota > Allosaccharopolyspora)
The steps and any description are KEGG's general ones. This genome's genes are matched to them by orthology.

## Reaction sequence 1 (genes listed for only part of it)
Step 1: Palmitoyl-CoA => trans-Hexadec-2-enoyl-CoA. Palmitoyl-CoA + FAD <=> trans-Hexadec-2-enoyl-CoA + FADH2 (R01279, EC 1.3.3.6, 1.3.8.7, 1.3.8.8). Catalysed by acyl-CoA oxidase: GIY23_22400; acyl-CoA dehydrogenase: GIY23_14105, GIY23_14945, GIY23_14825, GIY23_11625, GIY23_15910; long-chain-acyl-CoA dehydrogenase: GIY23_18390.
Step 2: trans-Hexadec-2-enoyl-CoA <=> (S)-3-Hydroxyhexadecanoyl-CoA. (S)-3-Hydroxyhexadecanoyl-CoA <=> trans-Hexadec-2-enoyl-CoA + H2O (R04738, EC 4.2.1.17). Catalysed by enoyl-CoA hydratase: GIY23_17845; 3-hydroxyacyl-CoA dehydrogenase / enoyl-CoA hydratase / 3-hydroxybutyryl-CoA epimerase: GIY23_18360.
Step 3: (S)-3-Hydroxyhexadecanoyl-CoA <=> 3-Oxopalmitoyl-CoA. (S)-3-Hydroxyhexadecanoyl-CoA + NAD+ <=> 3-Oxopalmitoyl-CoA + NADH + H+ (R04737, EC 1.1.1.35). Catalysed by 3-hydroxyacyl-CoA dehydrogenase / enoyl-CoA hydratase / 3-hydroxybutyryl-CoA epimerase: GIY23_18360.
Step 4: 3-Oxopalmitoyl-CoA <=> Tetradecanoyl-CoA + Acetyl-CoA. Tetradecanoyl-CoA + Acetyl-CoA <=> CoA + 3-Oxopalmitoyl-CoA (R03991, EC 2.3.1.16). Catalysed by acetyl-CoA acyltransferase: GIY23_08185.
Step 5: Tetradecanoyl-CoA => trans-Tetradec-2-enoyl-CoA. Tetradecanoyl-CoA + FAD <=> trans-Tetradec-2-enoyl-CoA + FADH2 (R03990, EC 1.3.3.6, 1.3.8.7, 1.3.8.8). Catalysed by acyl-CoA oxidase: GIY23_22400; acyl-CoA dehydrogenase: GIY23_14105, GIY23_14945, GIY23_14825, GIY23_11625, GIY23_15910; long-chain-acyl-CoA dehydrogenase: GIY23_18390.
Step 6: trans-Tetradec-2-enoyl-CoA <=> (S)-3-Hydroxytetradecanoyl-CoA. (S)-3-Hydroxytetradecanoyl-CoA <=> trans-Tetradec-2-enoyl-CoA + H2O (R04740, EC 4.2.1.17). Catalysed by enoyl-CoA hydratase: GIY23_17845; 3-hydroxyacyl-CoA dehydrogenase / enoyl-CoA hydratase / 3-hydroxybutyryl-CoA epimerase: GIY23_18360.
Step 7: (S)-3-Hydroxytetradecanoyl-CoA <=> 3-Oxotetradecanoyl-CoA. (S)-3-Hydroxytetradecanoyl-CoA + NAD+ <=> 3-Oxotetradecanoyl-CoA + NADH (R04739, EC 1.1.1.35). Catalysed by 3-hydroxyacyl-CoA dehydrogenase / enoyl-CoA hydratase / 3-hydroxybutyryl-CoA epimerase: GIY23_18360.
Step 8: 3-Oxotetradecanoyl-CoA <=> Lauroyl-CoA + Acetyl-CoA. Lauroyl-CoA + Acetyl-CoA <=> CoA + 3-Oxotetradecanoyl-CoA (R03858, EC 2.3.1.16). Catalysed by acetyl-CoA acyltransferase: GIY23_08185.
Step 9: Lauroyl-CoA => 2-trans-Dodecenoyl-CoA. Lauroyl-CoA + FAD <=> 2-trans-Dodecenoyl-CoA + FADH2 (R03857, EC 1.3.3.6, 1.3.8.7, 1.3.8.8). Catalysed by acyl-CoA oxidase: GIY23_22400; acyl-CoA dehydrogenase: GIY23_14105, GIY23_14945, GIY23_14825, GIY23_11625, GIY23_15910; long-chain-acyl-CoA dehydrogenase: GIY23_18390.
Step 10: 2-trans-Dodecenoyl-CoA <=> (S)-3-Hydroxydodecanoyl-CoA. (S)-3-Hydroxydodecanoyl-CoA <=> 2-trans-Dodecenoyl-CoA + H2O (R04170, EC 4.2.1.17). Catalysed by enoyl-CoA hydratase: GIY23_17845; 3-hydroxyacyl-CoA dehydrogenase / enoyl-CoA hydratase / 3-hydroxybutyryl-CoA epimerase: GIY23_18360.
Step 11: (S)-3-Hydroxydodecanoyl-CoA <=> 3-Oxododecanoyl-CoA. (S)-3-Hydroxydodecanoyl-CoA + NAD+ <=> 3-Oxododecanoyl-CoA + NADH + H+ (R04741, EC 1.1.1.35). Catalysed by 3-hydroxyacyl-CoA dehydrogenase / enoyl-CoA hydratase / 3-hydroxybutyryl-CoA epimerase: GIY23_18360.
Step 12: 3-Oxododecanoyl-CoA <=> Decanoyl-CoA + Acetyl-CoA. Decanoyl-CoA + Acetyl-CoA <=> CoA + 3-Oxododecanoyl-CoA (R04742, EC 2.3.1.16). Catalysed by acetyl-CoA acyltransferase: GIY23_08185.
Step 13: Decanoyl-CoA => trans-Dec-2-enoyl-CoA. Decanoyl-CoA + FAD <=> trans-Dec-2-enoyl-CoA + FADH2 (R04754, EC 1.3.3.6, 1.3.8.7, 1.3.8.8). Catalysed by acyl-CoA oxidase: GIY23_22400; acyl-CoA dehydrogenase: GIY23_14105, GIY23_14945, GIY23_14825, GIY23_11625, GIY23_15910; long-chain-acyl-CoA dehydrogenase: GIY23_18390.
Step 14: trans-Dec-2-enoyl-CoA <=> (S)-Hydroxydecanoyl-CoA. (S)-Hydroxydecanoyl-CoA <=> trans-Dec-2-enoyl-CoA + H2O (R04744, EC 4.2.1.17). Catalysed by enoyl-CoA hydratase: GIY23_17845; 3-hydroxyacyl-CoA dehydrogenase / enoyl-CoA hydratase / 3-hydroxybutyryl-CoA epimerase: GIY23_18360.
Step 15: (S)-Hydroxydecanoyl-CoA <=> 3-Oxodecanoyl-CoA. Reaction R04743. No gene is listed for this step.
Step 16: 3-Oxodecanoyl-CoA <=> Octanoyl-CoA + Acetyl-CoA. Octanoyl-CoA + Acetyl-CoA <=> CoA + 3-Oxodecanoyl-CoA (R03778, EC 2.3.1.16). Catalysed by acetyl-CoA acyltransferase: GIY23_08185.
Step 17: Octanoyl-CoA => trans-Oct-2-enoyl-CoA. Octanoyl-CoA + FAD <=> trans-Oct-2-enoyl-CoA + FADH2 (R03777, EC 1.3.3.6, 1.3.8.7, 1.3.8.8). Catalysed by acyl-CoA oxidase: GIY23_22400; acyl-CoA dehydrogenase: GIY23_14105, GIY23_14945, GIY23_14825, GIY23_11625, GIY23_15910; long-chain-acyl-CoA dehydrogenase: GIY23_18390.
Step 18: trans-Oct-2-enoyl-CoA <=> (S)-3-Hydroxyoctanoyl-CoA. (S)-3-Hydroxyoctanoyl-CoA <=> trans-Oct-2-enoyl-CoA + H2O (R04746, EC 4.2.1.17). Catalysed by enoyl-CoA hydratase: GIY23_17845; 3-hydroxyacyl-CoA dehydrogenase / enoyl-CoA hydratase / 3-hydroxybutyryl-CoA epimerase: GIY23_18360.
Step 19: (S)-3-Hydroxyoctanoyl-CoA <=> 3-Oxooctanoyl-CoA. (S)-3-Hydroxyoctanoyl-CoA + NAD+ <=> 3-Oxooctanoyl-CoA + NADH + H+ (R04745, EC 1.1.1.35). Catalysed by 3-hydroxyacyl-CoA dehydrogenase / enoyl-CoA hydratase / 3-hydroxybutyryl-CoA epimerase: GIY23_18360.
Step 20: 3-Oxooctanoyl-CoA <=> Hexanoyl-CoA + Acetyl-CoA. Hexanoyl-CoA + Acetyl-CoA <=> CoA + 3-Oxooctanoyl-CoA (R04747, EC 2.3.1.16). Catalysed by acetyl-CoA acyltransferase: GIY23_08185.
Step 21: Hexanoyl-CoA => trans-Hex-2-enoyl-CoA. Hexanoyl-CoA + FAD <=> trans-Hex-2-enoyl-CoA + FADH2 (R04751, EC 1.3.3.6, 1.3.8.7, 1.3.8.8). Catalysed by acyl-CoA oxidase: GIY23_22400; acyl-CoA dehydrogenase: GIY23_14105, GIY23_14945, GIY23_14825, GIY23_11625, GIY23_15910; long-chain-acyl-CoA dehydrogenase: GIY23_18390.
Step 22: trans-Hex-2-enoyl-CoA <=> (S)-Hydroxyhexanoyl-CoA. (S)-Hydroxyhexanoyl-CoA <=> trans-Hex-2-enoyl-CoA + H2O (R04749, EC 4.2.1.17). Catalysed by enoyl-CoA hydratase: GIY23_17845; 3-hydroxyacyl-CoA dehydrogenase / enoyl-CoA hydratase / 3-hydroxybutyryl-CoA epimerase: GIY23_18360.
Step 23: (S)-Hydroxyhexanoyl-CoA <=> 3-Oxohexanoyl-CoA. (S)-Hydroxyhexanoyl-CoA + NAD+ <=> 3-Oxohexanoyl-CoA + NADH + H+ (R04748, EC 1.1.1.35). Catalysed by 3-hydroxyacyl-CoA dehydrogenase / enoyl-CoA hydratase / 3-hydroxybutyryl-CoA epimerase: GIY23_18360.
Step 24: 3-Oxohexanoyl-CoA <=> Butanoyl-CoA + Acetyl-CoA. Acetyl-CoA + Butanoyl-CoA <=> CoA + 3-Oxohexanoyl-CoA (R01177, EC 2.3.1.16, 2.3.1.9). Catalysed by acetyl-CoA C-acetyltransferase: GIY23_18365, GIY23_17075, GIY23_17935, GIY23_22200, GIY23_05290, GIY23_13295, GIY23_13315, GIY23_13445, GIY23_03780; acetyl-CoA acyltransferase: GIY23_08185.
Step 25: Butanoyl-CoA => Crotonoyl-CoA. Butanoyl-CoA + FAD <=> FADH2 + Crotonoyl-CoA (R01175, EC 1.3.3.6, 1.3.8.7). Catalysed by acyl-CoA oxidase: GIY23_22400; acyl-CoA dehydrogenase: GIY23_14105, GIY23_14945, GIY23_14825, GIY23_11625, GIY23_15910.
Step 26: Crotonoyl-CoA <=> (S)-3-Hydroxybutanoyl-CoA. (S)-3-Hydroxybutanoyl-CoA <=> Crotonoyl-CoA + H2O (R03026, EC 4.2.1.17). Catalysed by enoyl-CoA hydratase: GIY23_17845; 3-hydroxyacyl-CoA dehydrogenase / enoyl-CoA hydratase / 3-hydroxybutyryl-CoA epimerase: GIY23_18360.
Step 27: (S)-3-Hydroxybutanoyl-CoA <=> Acetoacetyl-CoA. (S)-3-Hydroxybutanoyl-CoA + NAD+ <=> Acetoacetyl-CoA + NADH + H+ (R01975, EC 1.1.1.35). Catalysed by 3-hydroxyacyl-CoA dehydrogenase / enoyl-CoA hydratase / 3-hydroxybutyryl-CoA epimerase: GIY23_18360.
Step 28: Acetoacetyl-CoA <=> Acetyl-CoA. 2 Acetyl-CoA <=> CoA + Acetoacetyl-CoA (R00238, EC 2.3.1.16, 2.3.1.9). Catalysed by acetyl-CoA C-acetyltransferase: GIY23_18365, GIY23_17075, GIY23_17935, GIY23_22200, GIY23_05290, GIY23_13295, GIY23_13315, GIY23_13445, GIY23_03780; acetyl-CoA acyltransferase: GIY23_08185.

## Further reactions
- Hexadecanoic acid <=> Palmitoyl-CoA. ATP + Hexadecanoic acid + CoA <=> AMP + Palmitoyl-CoA + Diphosphate (R01280, EC 6.2.1.3). Catalysed by long-chain-fatty-acid---CoA ligase: GIY23_13280, GIY23_05125, GIY23_05295, GIY23_07695, GIY23_15920, GIY23_20980.
- (S)-3-Hydroxybutanoyl-CoA <=> (R)-3-Hydroxybutanoyl-CoA (R03276, EC 5.1.2.3). Catalysed by 3-hydroxyacyl-CoA dehydrogenase / enoyl-CoA hydratase / 3-hydroxybutyryl-CoA epimerase: GIY23_18360.
- Glutaryl-CoA => Crotonoyl-CoA. Glutaryl-CoA + FAD <=> FADH2 + Crotonoyl-CoA + CO2 (R02487, EC 1.3.8.6). Catalysed by glutaryl-CoA dehydrogenase: GIY23_08450.
- Primary alcohol <=> Aldehyde. Primary alcohol + NAD+ <=> Aldehyde + NADH + H+ (R00623, EC 1.1.1.1). Catalysed by S-(hydroxymethyl)glutathione dehydrogenase / alcohol dehydrogenase: GIY23_13235.
- Aldehyde <=> Fatty acid. Aldehyde + NAD+ + H2O <=> Fatty acid + NADH + H+ (R00631, EC 1.2.1.3). Catalysed by aldehyde dehydrogenase (NAD+): GIY23_19315, GIY23_13225.
- Oxidized rubredoxin => Reduced rubredoxin. 2 Reduced rubredoxin + NAD+ + H+ <=> 2 Oxidized rubredoxin + NADH (R02000, EC 1.18.1.3). Catalysed by 3-phenylpropionate/trans-cinnamate dioxygenase ferredoxin reductase component: GIY23_22080.

This pathway is Fatty acid degradation - Allosaccharopolyspora coralli.
KEGG pathway sace00071
Class: Metabolism > Lipid metabolism

## Modules complete in this genome
- beta-Oxidation, acyl-CoA synthesis (M00086)
- beta-Oxidation (M00087)
